Organism: Azoarcus indigens. Proteins placed by automatic annotation (unreviewed entries).

Sub-pathway: sn-glycerol 3-phosphate from glycerol
Step 1 of 1: glycerol kinase (EC 2.7.1.30). Genes: glpK (C7389_11027, A0A4R6DX94)
  glycerol + ATP = sn-glycerol 3-phosphate + ADP + H(+) [RHEA:21644]

Pathway: glycerol degradation via glycerol kinase pathway (polyol metabolism) in Azoarcus indigens.
